# Histidine metabolism - Hydrogenibacillus sp. N12
KEGG pathway hyi00340
Organism: Hydrogenibacillus sp. N12 (Prokaryotes > Bacteria > Bacilli > Hydrogenibacillus)
The steps and any description are KEGG's general ones. This genome's genes are matched to them by orthology.
Class: Metabolism > Amino acid metabolism

[Histidine biosynthesis, PRPP => histidine (module M00026, partly present)]
(1) 5-Phospho-alpha-D-ribose 1-diphosphate <=> 1-(5-Phospho-D-ribosyl)-ATP. 1-(5-Phospho-D-ribosyl)-ATP + Diphosphate <=> ATP + 5-Phospho-alpha-D-ribose 1-diphosphate (R01071, EC 2.4.2.17). Catalysed by ATP phosphoribosyltransferase: hisG (K2M58_11075); ATP phosphoribosyltransferase regulatory subunit: K2M58_11080.
(2) 1-(5-Phospho-D-ribosyl)-ATP => Phosphoribosyl-AMP. 1-(5-Phospho-D-ribosyl)-ATP + H2O <=> Phosphoribosyl-AMP + Diphosphate (R04035, EC 3.6.1.31). Catalysed by phosphoribosyl-AMP cyclohydrolase / phosphoribosyl-ATP pyrophosphohydrolase: hisI (K2M58_11060).
(3) Phosphoribosyl-AMP => 5-(5-Phospho-D-ribosylaminoformimino)-1-(5-phosphoribosyl)-imidazole-4-carboxamide. Phosphoribosyl-AMP + H2O <=> 5-(5-Phospho-D-ribosylaminoformimino)-1-(5-phosphoribosyl)-imidazole-4-carboxamide (R04037, EC 3.5.4.19). Catalysed by phosphoribosyl-AMP cyclohydrolase / phosphoribosyl-ATP pyrophosphohydrolase: hisI.
(4) 5-(5-Phospho-D-ribosylaminoformimino)-1-(5-phosphoribosyl)-imidazole-4-carboxamide <=> N-(5'-Phospho-D-1'-ribulosylformimino)-5-amino-1-(5''-phospho-D-ribosyl)-4-imidazolecarboxamide (R04640, EC 5.3.1.16). Catalysed by phosphoribosylformimino-5-aminoimidazole carboxamide ribotide isomerase: hisA (K2M58_11070).
(5) N-(5'-Phospho-D-1'-ribulosylformimino)-5-amino-1-(5''-phospho-D-ribosyl)-4-imidazolecarboxamide => D-erythro-1-(Imidazol-4-yl)glycerol 3-phosphate. N-(5'-Phospho-D-1'-ribulosylformimino)-5-amino-1-(5''-phospho-D-ribosyl)-4-imidazolecarboxamide + L-Glutamine <=> D-erythro-1-(Imidazol-4-yl)glycerol 3-phosphate + 1-(5'-Phosphoribosyl)-5-amino-4-imidazolecarboxamide + L-Glutamate (R04558, EC 4.3.2.10). Catalysed by imidazole glycerol-phosphate synthase subunit HisF: K2M58_11065.
(6) D-erythro-1-(Imidazol-4-yl)glycerol 3-phosphate => 3-(Imidazol-4-yl)-2-oxopropyl phosphate. D-erythro-1-(Imidazol-4-yl)glycerol 3-phosphate <=> 3-(Imidazol-4-yl)-2-oxopropyl phosphate + H2O (R03457, EC 4.2.1.19). Catalysed by imidazoleglycerol-phosphate dehydratase: K2M58_11050.
(7) 3-(Imidazol-4-yl)-2-oxopropyl phosphate <=> L-Histidinol phosphate. L-Histidinol phosphate + 2-Oxoglutarate <=> 3-(Imidazol-4-yl)-2-oxopropyl phosphate + L-Glutamate (R03243, EC 2.6.1.9). Catalysed by histidinol-phosphate aminotransferase: hisC (K2M58_04525).
(8) L-Histidinol phosphate => L-Histidinol. L-Histidinol phosphate + H2O <=> L-Histidinol + Orthophosphate (R03013, EC 3.1.3.15). Catalysed by histidinol-phosphatase (PHP family): K2M58_06935.
(9) L-Histidinol => L-Histidinal. L-Histidinol + NAD+ <=> L-Histidinal + NADH + H+ (R03012, EC 1.1.1.23). Catalysed by histidinol dehydrogenase: hisD (K2M58_11055).
(10) L-Histidinal => L-Histidine. L-Histidinal + H2O + NAD+ <=> L-Histidine + NADH + H+ (R01163, EC 1.1.1.23). Catalysed by histidinol dehydrogenase: hisD.

[Further reactions]
- Imidazole-4-acetaldehyde => Imidazole-4-acetate. Imidazole-4-acetaldehyde + NAD+ + H2O <=> Imidazole-4-acetate + NADH + H+ (R04065, EC 1.2.1.3). Catalysed by aldehyde dehydrogenase (NAD+): K2M58_06285.
